Pathway: Circadian rhythm - fly - Poecilia reticulata (guppy)
KEGG pathway pret04711
Organism: Poecilia reticulata (guppy) (Eukaryotes > Animals > Fishes > other Teleostei)
Derived from the reference map by orthology, which does not show that the pathway is active here.
Class: Organismal Systems > Environmental adaptation

Circadian rhythm is an internal biological clock, which enables to sustain an approximately 24-hour rhythm in the absence of environmental cues. In the fruit fly Drosophila melanogaster, seven genes that contribute to the central clock function are known: period (per), timeless (tim), Clock (Clk), cycle (cyc), vrille (vri), double-time (dbt), and shaggy (sgg). The core of the circadian clock consists of molecular feedback loops where per and tim gene products (PER and TIM proteins) eventually turn off their own transcription. The CLK/CYC heterodimer activates transcription of per and tim genes, while the PER and TIM repressor proteins accumulate in the cytoplasm. After nuclear entry of PER and TIM, transcription is inhibited by direct binding of the PER/TIM heterodimer to the CLK/CYC heterodimer. This shutoff lasts until the PER and TIM proteins are degraded allowing a new round of transcription to occur.

## Interactions and regulation (reference wiring, genes placed by orthology)
- csnk1e/103468446 [CSNK1E] phosphorylates per2.
- per2 activates the complex of csnk1e/103468446 [CSNK1E] + per2.
- The complex of csnk1e/103468446 [CSNK1E] + per2 changes state to the complex of csnk1e/103468446 [CSNK1E] + per2.
- The complex of csnk1e/103468446 [CSNK1E] + per2 changes state to the complex of csnk1e/103468446 [CSNK1E] + per2.
- The complex of csnk1e/103468446 [CSNK1E] + per2 inhibits the complex of bmal1a/103459656 [ARNTL] + clocka/clockb.
- The complex of bmal1a/103459656 [ARNTL] + clocka/clockb induces expression of per2 and hlfa group (hlfa, dbpa, dbpb, hlfb).
- hlfa group induces expression of clocka/clockb and bmal1a/103459656 [ARNTL].
- The complex of lsm12b + atxn2/atxn2l indirectly activates per2.

## Genes
- clocka (103463833): circadian locomoter output cycles protein kaput isoform X1 [K02223; EC 2.3.1.48]
- clockb (103468951): circadian locomoter output cycles protein kaput-like isoform X1 [K02223; EC 2.3.1.48]
- 103459656: basic helix-loop-helix ARNT-like protein 2 isoform X1 [K02296]
- bmal1a (103466262): basic helix-loop-helix ARNT like 1a [K02296]
- per2 (103474948): period circadian protein homolog 2 [K02633]
- per2 (103479643): period circadian protein homolog 2-like [K02633]
- gsk3ba (103459583): glycogen synthase kinase-3 beta isoform X1 [K03083; EC 2.7.11.26]
- 103468446: casein kinase I [K08960; EC 2.7.11.1]
- csnk1e (103481034): casein kinase I-like isoform X1 [K08960; EC 2.7.11.1]
- hlfa (103469039): HLF transcription factor, PAR bZIP family member a [K09057]
- dbpa (103472875): D site albumin promoter binding protein a [K09057]
- dbpb (103478068): D site albumin promoter binding protein b [K09057]
- hlfb (103481883): HLF transcription factor, PAR bZIP family member b isoform X1 [K09057]
- atxn2 (103470108): ataxin-2 [K23625]
- atxn2l (103481378): ataxin-2 [K23625]
- lsm12b (103481838): protein LSM12 [K23643]
